Organism: Nocardioides pocheonensis. Proteins placed by automatic annotation (unreviewed entries).

Sub-pathway: 1,4-dihydroxy-2-naphthoate from chorismate
Step 2 of 7: 2-succinyl-5-enolpyruvyl-6-hydroxy-3-cyclohexene-1-carboxylic-acid synthase (EC 2.2.1.9). Genes: menD (EFL26_03900, A0A3N0GWZ8)
  isochorismate + 2-oxoglutarate + H(+) = 5-enolpyruvoyl-6-hydroxy-2-succinyl-cyclohex-3-ene-1-carboxylate + CO2 [RHEA:25593]
Step 4 of 7: o-succinylbenzoate synthase (EC 4.2.1.113). Genes: menC (EFL26_03905, A0A3N0GW87)
  (1R,6R)-6-hydroxy-2-succinyl-cyclohexa-2,4-diene-1-carboxylate = 2-succinylbenzoate + H2O [RHEA:10196]
Step 6 of 7: 1,4-dihydroxy-2-naphthoyl-CoA synthase (EC 4.1.3.36). Genes: menB (EFL26_17520, A0A3N0GIZ3)
  2-succinylbenzoyl-CoA + H(+) = 1,4-dihydroxy-2-naphthoyl-CoA + H2O [RHEA:26562]

Pathway: 1,4-dihydroxy-2-naphthoate biosynthesis (quinol/quinone metabolism) in Nocardioides pocheonensis.
